Pyridoxal 5'-phosphate salvage in Strigops habroptila

Class: Cofactor metabolism. Proteins placed by automatic annotation (unreviewed entries).

Sub-pathway: pyridoxal 5'-phosphate from pyridoxal
Step 1 of 1: pyridoxal kinase (EC 2.7.1.35). Genes: PDXK (A0A672U8U5)
  pyridoxal + ATP = pyridoxal 5'-phosphate + ADP + H(+) [RHEA:10224]
  pyridoxine + ATP = pyridoxine 5'-phosphate + ADP + H(+) [RHEA:25108]
  pyridoxamine + ATP = pyridoxamine 5'-phosphate + ADP + H(+) [RHEA:25104]

Sub-pathway: pyridoxal 5'-phosphate from pyridoxine 5'-phosphate
Step 1 of 1: pyridoxal 5'-phosphate synthase (EC 1.4.3.5). Genes: PNPO (A0A672U8C2)
  pyridoxine 5'-phosphate + O2 = pyridoxal 5'-phosphate + H2O2 [RHEA:15149]
  pyridoxamine 5'-phosphate + O2 + H2O = pyridoxal 5'-phosphate + H2O2 + NH4(+) [RHEA:15817]
